L-isoleucine biosynthesis I (from threonine)

Organism: Zea mays CML52
Source: MaizeGDB_E2P2_CML52 E2P2 pathway table (computationally predicted pathway/genome database)

Steps:
1. L-threonine => (Z)-2-aminobutenoate + H2O (RXN-15122)
   no enzyme is linked to this step in the database
2. (Z)-2-aminobutenoate => 2-iminobutanoate (RXN-15121; spontaneous)
3. 2-iminobutanoate + H2O => 2-oxobutanoate + ammonium (EC 3.5.99.10; RXN-15123; spontaneous)
   enzyme: 2-iminobutanoate/2-iminopropanoate deaminase, encoded by Zm00019ab310870
   follows step 1
4. H+ + pyruvate + 2-oxobutanoate => (S)-2-aceto-2-hydroxybutanoate + CO2 (EC 2.2.1.6; ACETOOHBUTSYN-RXN)
   enzyme: acetolactate synthase, encoded by Zm00019ab109110, Zm00019ab170760, Zm00019ab174230, Zm00019ab231780, Zm00019ab237820
   follows step 1
5. H+ + (S)-2-aceto-2-hydroxybutanoate + NADPH => (R)-2,3-dihydroxy-3-methylpentanoate + NADP+ (EC 1.1.1.86; ACETOOHBUTREDUCTOISOM-RXN)
   enzyme: ketol-acid reductoisomerase (NADP(+)), encoded by Zm00019ab010160, Zm00019ab145990, Zm00019ab149000, Zm00019ab331640
6. (R)-2,3-dihydroxy-3-methylpentanoate => (3S)-3-methyl-2-oxopentanoate + H2O (EC 4.2.1.9; DIHYDROXYMETVALDEHYDRAT-RXN)
   enzyme: dihydroxy-acid dehydratase, encoded by Zm00019ab038430, Zm00019ab165940
7. L-glutamate + (3S)-3-methyl-2-oxopentanoate => L-isoleucine + 2-oxoglutarate (EC 2.6.1.42; BRANCHED-CHAINAMINOTRANSFERILEU-RXN)
   enzyme: branched-chain-amino-acid transaminase, encoded by Zm00019ab010140, Zm00019ab017520, Zm00019ab022650, Zm00019ab071960, Zm00019ab390620

Genes (17): Zm00019ab310870, Zm00019ab109110, Zm00019ab170760, Zm00019ab174230, Zm00019ab231780, Zm00019ab237820, Zm00019ab010160, Zm00019ab145990, Zm00019ab149000, Zm00019ab331640, Zm00019ab038430, Zm00019ab165940, Zm00019ab010140, Zm00019ab017520, Zm00019ab022650, Zm00019ab071960, Zm00019ab390620

Identifier: ILEUSYN-PWY
Pathway class: L-isoleucine Biosynthesis
Linked pathways: L-threonine -> L-threonine biosynthesis
Evidence in the reference record: experimental

Summary (from the reference record of this pathway):
All three branched-chain amino acids, leucine, isoleucine and valine, are essential amino acids, which human and animals must obtain from their diet. The biosynthesis pathways in plants are largely inferred from microbial pathways. Valine and leucine are both derived from pyruvate. Their biosynthesis shares the same initial steps. On the other hand, isoleucine is derived from threonine. However, the isoleucine biosynthesis pathway is almost parallel to valine biosynthesis, except for its first step which involves a threonine deaminase. These two pathways share four common enzymes, each enzyme has dual substrate specificity. Many steps in the branched-chain amino acid biosynthesis pathways are commercially significant targets for herbicides. They include threonine deaminase, acetolactate synthase, and ketol-acid reductoisomerase. This pathway occurs in plastids.
